Secondary metabolism > phenolics > flavonoid biosynthesis > polyketide/acetate pathway > hydroxyacyl-CoA dehydrogenase (HCD)
Fragaria vesca, MapMan bin assignment (PLAZA 5.0)

Identifier: 9.2.2.1.2
Parent bin: Secondary metabolism > phenolics > flavonoid biosynthesis > polyketide/acetate pathway

Genes assigned to this bin (1):
- FvH4_6g00020
